Folate Metabolism in Glaciecola punicea ACAM 611
Subsystem of EMBL GEMs Glaciecola punicea ACAM 611, a genome-scale metabolic model of Glaciecola punicea ACAM 611. It holds 11 reactions and 14 genes.
The model file names no subsystems; reactions are grouped by the subsystem or pathway that their identifiers have in BiGG, VMH, KEGG or MetaCyc, so a group may be only a fragment of its pathway.

reaction | equation | compartment | EC | gene rule | PMID
Alkaline phosphatase  Dihydroneopterin | 2-Amino-4-hydroxy-6-(erythro-1,2,3-trihydroxypropyl)dihydropteridine triphosphate + 3 H2O → Dihydroneopterin + 2 H+ + 3 Phosphate | cytosol | 3.1.3.1 | WP_006002573.1 | -
Glycolaldehyde dehydrogenase | Glycolaldehyde + H2O + NAD+ → Glycolate + 2 H+ + NADH | cytosol | 1.2.1.21 | WP_006005293.1 or WP_006005711.1 or WP_006007385.1 | -
2-amino-4-hydroxy-6-hydroxymethyldihydropteridine diphosphokinase | ATP + 2 Amino 4 hydroxy 6 hydroxymethyl 7 8 dihydropteridine → AMP + H+ + 2 Amino 4 hydroxy 6 hydroxymethyl 7 8 dihydropteridine diphosphate | cytosol | - | WP_040521064.1 | -
Dihydropteroate synthase | 4-Aminobenzoate + 2 Amino 4 hydroxy 6 hydroxymethyl 7 8 dihydropteridine diphosphate → Dihydropteroate + Diphosphate | cytosol | 2.5.1.15 | WP_040521064.1 | -
5 formethyltetrahydrofolate cyclo ligase | 5-Formyltetrahydrofolate + ATP → ADP + 5,10-Methenyltetrahydrofolate + Phosphate | cytosol | 6.3.3.2 | - | -
Methenyltetrahydrofolate cyclohydrolase | H2O + 5,10-Methenyltetrahydrofolate ⇌ 10-Formyltetrahydrofolate + H+ | cytosol | 3.5.4.9 | WP_006002647.1 | -
Formyltetrahydrofolate deformylase | 10-Formyltetrahydrofolate + H2O → Formate + H+ + 5,6,7,8-Tetrahydrofolate | cytosol | 3.5.1.10 | WP_040519890.1 | -
Glycine Cleavage System | Glycine + NAD+ + 5,6,7,8-Tetrahydrofolate → CO2 + 5,10-Methylenetetrahydrofolate + NADH + Ammonium | cytosol | 2.1.2.10 | WP_006006542.1 and WP_006006577.1 and WP_006006578.1 and WP_006006580.1 | -
Methylenetetrahydrofolate dehydrogenase (NADP) | 5,10-Methylenetetrahydrofolate + NADP+ ⇌ 5,10-Methenyltetrahydrofolate + NADPH | cytosol | 1.5.1.5 | WP_006002647.1 | -
Tetrahydrofolate aminomethyltransferase | H2O + 5,10-Methenyltetrahydrofolate → 5-Formyltetrahydrofolate + H+ | cytosol | 2.1.2.10 | WP_006002504.1 | -
5 10 methylenetetrahydrofolatereductase  NADPH | 2 H+ + 5,10-Methylenetetrahydrofolate + NADPH → 5-Methyltetrahydrofolate + NADP+ | cytosol | 1.5.1.20 | WP_006002430.1 or WP_006007567.1 | -

Genes: WP_006002573.1, WP_040521064.1, WP_040519890.1, WP_006005293.1, WP_006005711.1, WP_006007385.1, WP_006006542.1, WP_006006577.1, WP_006006578.1, WP_006006580.1, WP_006002647.1, WP_006002430.1, WP_006007567.1, WP_006002504.1